Methionine biosynthesis in Thermoplasmatales archaeon B DKE

Genome GCA_016806715.1 (Thermoplasmatota); 4 of 10 orthologous groups present.

- ThrA, Homoserine dehydrogenase (COG0460; EC 1.1.1.3): Thermo_02014 (QRF76491.1, 340 aa)
- MetC, Cystathionine gamma-synthase (COG0626; EC 2.5.1.48): Thermo_00567 (QRF75074.1, 383 aa), Thermo_01157 (QRF75651.1, 394 aa), Thermo_01424 (QRF75915.1, 377 aa)
- MetE, Methionine synthase II (cobalamin-independent) (COG0620; EC 2.1.1.14): Thermo_00240 (QRF74751.1, 341 aa), Thermo_00241 (QRF74752.1, 305 aa), Thermo_00427 (QRF74934.1, 387 aa)
- MetK2, Archaeal S-adenosylmethionine synthetase (COG1812; EC 2.5.1.6): Thermo_01272 (QRF75766.1, 409 aa)
Not found in this genome: MetA (COG1897), MET2 (COG2021), MET17 (COG2873), MetH1 (COG0646), MetH2 (COG1410), MetK (COG0192)
